FMN biosynthesis in Heyndrickxia camelliae

Class: Cofactor biosynthesis. Proteins placed by automatic annotation (unreviewed entries).

Sub-pathway: FMN from riboflavin (ATP route)
Step 1 of 1: riboflavin kinase (EC 2.7.1.26); FAD synthase (EC 2.7.7.2). Genes: CWO92_03325 (A0A2N3LR59)
  riboflavin + ATP = FMN + ADP + H(+) [RHEA:14357]
  FMN + ATP + H(+) = FAD + diphosphate [RHEA:17237]
